Organism: Ananas comosus
Source: MapMan bin assignment (PLAZA 5.0)

Genes assigned to this bin (6):
Aco003220 Aco014555 Aco015532 LOC109707502 LOC109710356 LOC109711429

MapMan bin: Solute transport > primary active transport > V-type ATPase complex > membrane V0 subcomplex > subunit c
Identifier: 24.1.1.1.2
Parent bin: Solute transport > primary active transport > V-type ATPase complex > membrane V0 subcomplex
